Organism: Mus musculus
Source: Rat Genome Database disease ontology annotations
Evidence codes: ISO sequence orthology

Genes annotated directly (2):
- Tmem67 (transmembrane protein 67): ISO from CTD; ISO from OMIM; ISO from ClinVar PMID:17160906
- Cep290 (centrosomal protein 290): ISO from CTD; ISO from OMIM; ISO from ClinVar PMID:16199547

Disease: Bardet-Biedl syndrome 14
A Bardet-Biedl syndrome that has material basis in homozygous mutation in the CEP290 gene on chromosome 12q21.
Identifier: DOID:0110136
Synonyms: BBS14
Parent terms: is a Bardet-Biedl syndrome
